MapMan bin: Cellular respiration > oxidative phosphorylation > ATP synthase complex > assembly
Species: Coffea canephora
Database: MapMan bin assignment (PLAZA 5.0)
Identifier: 2.4.6.3
Parent bin: Cellular respiration > oxidative phosphorylation > ATP synthase complex
Child terms with annotated genes: Cellular respiration > oxidative phosphorylation > ATP synthase complex > assembly > chaperone (ATP10) (1); Cellular respiration > oxidative phosphorylation > ATP synthase complex > assembly > chaperone (ATP11) (1); Cellular respiration > oxidative phosphorylation > ATP synthase complex > assembly > chaperone (ATP12) (2)

Cellular respiration > oxidative phosphorylation > ATP synthase complex > assembly > chaperone (ATP10) (1):
- Cc04_g14880

Cellular respiration > oxidative phosphorylation > ATP synthase complex > assembly > chaperone (ATP11) (1):
Cc02_g14330

Cellular respiration > oxidative phosphorylation > ATP synthase complex > assembly > chaperone (ATP12) (2):
- Cc06_g20980
- Cc07_g00300
